Organism: Arabidopsis thaliana
Source: MapMan bin assignment (MapMan store resource 532)

Genes assigned to this bin (1):
- AT5G13240 (transcription regulator)

MapMan bin: RNA biosynthesis > RNA polymerase III-dependent transcription > regulatory protein (MAF1)
Identifier: 15.4.7
Parent bin: RNA biosynthesis > RNA polymerase III-dependent transcription
